Myo-inositol biosynthesis in Lasallia pustulata

Class: Polyol metabolism. Proteins placed by automatic annotation (unreviewed entries).

Sub-pathway: myo-inositol from D-glucose 6-phosphate
Step 1 of 2: inositol-3-phosphate synthase (EC 5.5.1.4). Genes: A0A1W5D0V8
  D-glucose 6-phosphate = 1D-myo-inositol 3-phosphate [RHEA:10716]
Step 2 of 2: inositol-phosphate phosphatase (EC 3.1.3.25). Genes: A0A1W5CU51
  a myo-inositol phosphate + H2O = myo-inositol + phosphate [RHEA:24056]
